# RNA processing > mRNA sequestration > ribonuclease (TSN)

Organism: Durio zibethinus
Source: MapMan bin assignment (PLAZA 5.0)

Genes assigned to this bin (2):
- Duzib205G0651
- Duzib084G0519

Identifier: 16.8.5
Parent bin: RNA processing > mRNA sequestration
